Organism: Talaromyces atroroseus. Proteins placed by automatic annotation (unreviewed entries).

Sub-pathway: precorrin-2 from uroporphyrinogen III
Step 1 of 1: uroporphyrinogen-III C-methyltransferase (EC 2.1.1.107); precorrin-2 dehydrogenase (EC 1.3.1.76). Genes: UA08_01955 (A0A1Q5QAN6)
  uroporphyrinogen III + 2 S-adenosyl-L-methionine = precorrin-2 + 2 S-adenosyl-L-homocysteine + H(+) [RHEA:32459]
  precorrin-2 + NAD(+) = sirohydrochlorin + NADH + 2 H(+) [RHEA:15613]

Sub-pathway: sirohydrochlorin from precorrin-2
Step 1 of 1: precorrin-2 dehydrogenase (EC 1.3.1.76). Genes: UA08_03059 (A0A225B670)
  precorrin-2 + NAD(+) = sirohydrochlorin + NADH + 2 H(+) [RHEA:15613]

Pathway: siroheme biosynthesis (porphyrin-containing compound metabolism) in Talaromyces atroroseus.
